Organism: Mus musculus (translated from human by orthology)

Regulation collected from pathway and interaction resources:
Myc (Myc proto-oncogene protein) inhibits [this gene product] [SPIKE; PMID 17093053]
Binding partners, no direction known: Atn1 [HPRD, SPIKE; PMID 16713569]; Cbfa2t3 [HINT, HPRD, HuRI, SPIKE; PMID 27281218, 33961781, 12242670, 16713569]; Cbfb [HPRD, SPIKE; PMID 9447981, 16713569]; Mdfi [HPRD, IntAct, SPIKE; PMID 16189514, 19060904, 21516116, 16713569]; Ncor1 [HPRD, SPIKE; PMID 10675041, 16713569]; Ncor2 [HPRD, SPIKE; PMID 12242670, 16713569]; Ntaq1 [HPRD, SPIKE; PMID 16189514, 17145710]; Prdm14 [HINT, HuRI, IntAct; PMID 27281218, 33961781, 20211142, 25416956, 32296183]; Prdm6 [HINT, HuRI; PMID 33961781]; Rere [HPRD, SPIKE; PMID 16713569]; Runx1 [BioGRID, HPRD, SPIKE; PMID 9447981, 10675041, 16713569]; Sin3a [HPRD, SPIKE; PMID 12242670, 16713569]; Znf652 [HPRD, SPIKE; PMID 16966434, 17145710]

Target: Cbfa2t2
Identifier: O70374
Protein name: Protein CBFA2T2